Path2Models BMID000000142631: beta-Alanine metabolism
Organism: Candidatus Kinetoplastibacterium blastocrithidii (ex Strigomonas culicis)
1 reaction and 1 gene.
The model assigns no subsystems; reactions are grouped by the KEGG pathway of their KEGG reaction, so a group may be only a fragment of its pathway. Arrows are two-way because the pipeline did not curate directions.

1. (R)-Pantoate:beta-alanine ligase (AMP-forming), EC 6.3.2.1
   H(+) + diphosphate(3-) + AMP + (R)-pantothenate ⇌ beta-alanine zwitterion + ATP + (R)-pantoate  (intracellular)
   Genes: CKBE_00044